Organism: Pedobacter rhizosphaerae. Proteins placed by automatic annotation (unreviewed entries).

Sub-pathway: 3-deoxy-D-manno-octulosonate from D-ribulose 5-phosphate
Step 2 of 3: 3-deoxy-8-phosphooctulonate synthase (EC 2.5.1.55). Genes: SAMN04488023_116111 (A0A1H9S4C0)
  D-arabinose 5-phosphate + phosphoenolpyruvate + H2O = 3-deoxy-alpha-D-manno-2-octulosonate-8-phosphate + phosphate [RHEA:14053]

Pathway: 3-deoxy-D-manno-octulosonate biosynthesis (carbohydrate biosynthesis) in Pedobacter rhizosphaerae.
